Organism: Zoysia japonica ssp. nagirizaki
Source: MapMan bin assignment (PLAZA 5.0)

Peroxisomal long-chain acyl-CoA synthetase (1):
Zjn_sc00067.1.g00660.1.sm.mkhc

Core beta-oxidation (5):
Zjn_sc00007.1.g00810.1.am.mkhc, Zjn_sc00017.1.g07880.1.am.mkhc, Zjn_sc00041.1.g00280.1.am.mkhc, Zjn_sc00107.1.g01050.1.sm.mk, Zjn_sc00111.1.g00240.1.sm.mkhc

Alternative beta-oxidation (2):
Zjn_sc00001.1.g01030.1.am.mkhc, Zjn_sc00050.1.g00050.1.sm.mkhc

Auxiliary activities (9):
Zjn_sc00004.1.g06730.1.am.mk Zjn_sc00004.1.g06740.1.am.mk Zjn_sc00004.1.g06750.1.sm.mkhc Zjn_sc00004.1.g10040.1.sm.mkhc Zjn_sc00009.1.g02140.1.sm.mkhc Zjn_sc00023.1.g03040.1.am.mkhc Zjn_sc00023.1.g03050.1.am.mkhc Zjn_sc00027.1.g03950.1.sm.mk Zjn_sc00034.1.g02550.1.am.mkhc

Glyoxylate cycle (9):
Zjn_sc00001.1.g08150.1.am.mk, Zjn_sc00002.1.g04170.1.sm.mkhc, Zjn_sc00002.1.g15250.1.sm.mkhc, Zjn_sc00003.1.g02910.1.sm.mkhc, Zjn_sc00003.1.g13110.1.sm.mkhc, Zjn_sc00006.1.g00250.1.sm.mkhc, Zjn_sc00013.1.g05780.1.sm.mkhc, Zjn_sc00047.1.g02190.1.sm.mkhc, Zjn_sc00088.1.g00470.1.sm.mkhc

MapMan bin: Lipid metabolism > lipid degradation > fatty acid degradation
Identifier: 5.7.3
Parent bin: Lipid metabolism > lipid degradation
Child terms with annotated genes: Lipid metabolism > lipid degradation > fatty acid degradation > peroxisomal long-chain acyl-CoA synthetase (LACS6/7) (1); Lipid metabolism > lipid degradation > fatty acid degradation > core beta-oxidation (5); Lipid metabolism > lipid degradation > fatty acid degradation > alternative beta-oxidation (2); Lipid metabolism > lipid degradation > fatty acid degradation > auxiliary degradation activities (9); Lipid metabolism > lipid degradation > fatty acid degradation > glyoxylate cycle (9)
